1,4-dihydroxy-2-naphthoate biosynthesis in Xanthobacter tagetidis

Class: Quinol/quinone metabolism. Proteins placed by automatic annotation (unreviewed entries).

Sub-pathway: 1,4-dihydroxy-2-naphthoate from chorismate
Step 6 of 7: 1,4-dihydroxy-2-naphthoyl-CoA synthase (EC 4.1.3.36). Genes: menB (D9R14_03775, A0A3L7ANX3)
  2-succinylbenzoyl-CoA + H(+) = 1,4-dihydroxy-2-naphthoyl-CoA + H2O [RHEA:26562]
